L-tryptophan biosynthesis in Flavobacterium branchiophilum FL-15

Class: Amino-acid biosynthesis. Proteins placed by automatic annotation (unreviewed entries).

Sub-pathway: L-tryptophan from chorismate
Step 2 of 5: anthranilate phosphoribosyltransferase (EC 2.4.2.18). Genes: trpD (FBFL15_1877, G2Z1Y8)
  N-(5-phospho-beta-D-ribosyl)anthranilate + diphosphate = 5-phospho-alpha-D-ribose 1-diphosphate + anthranilate [RHEA:11768]
Step 3 of 5: phosphoribosylanthranilate isomerase (EC 5.3.1.24). Genes: trpF (FBFL15_1880, G2Z1Z1)
  N-(5-phospho-beta-D-ribosyl)anthranilate = 1-(2-carboxyphenylamino)-1-deoxy-D-ribulose 5-phosphate [RHEA:21540]
Step 4 of 5: indole-3-glycerol-phosphate synthase (EC 4.1.1.48). Genes: trpC (FBFL15_1878, G2Z1Y9)
  1-(2-carboxyphenylamino)-1-deoxy-D-ribulose 5-phosphate + H(+) = (1S,2R)-1-C-(indol-3-yl)glycerol 3-phosphate + CO2 + H2O [RHEA:23476]
Step 5 of 5: tryptophan synthase (EC 4.2.1.20). Genes: trpB (FBFL15_1881, G2Z1Z2), trpA (FBFL15_1883, G2Z1Z4)
  (1S,2R)-1-C-(indol-3-yl)glycerol 3-phosphate + L-serine = D-glyceraldehyde 3-phosphate + L-tryptophan + H2O [RHEA:10532]
